Propanoate metabolism - Roseibium aggregatum
KEGG pathway ragg00640
Organism: Roseibium aggregatum (Prokaryotes > Bacteria > Alphaproteobacteria > Roseibium)
The steps and any description are KEGG's general ones. This genome's genes are matched to them by orthology.
Class: Metabolism > Carbohydrate metabolism

Propanoyl-CoA metabolism, propanoyl-CoA => succinyl-CoA (module M00741, complete in this genome):
Step 1: Propanoyl-CoA => (S)-Methylmalonyl-CoA. ATP + Propanoyl-CoA + HCO3- <=> ADP + Orthophosphate + (S)-Methylmalonyl-CoA (R01859, EC 6.4.1.3). Catalysed by propionyl-CoA carboxylase alpha subunit: QUB73_13680; propionyl-CoA carboxylase beta subunit: QUB73_13660.
Step 2: (S)-Methylmalonyl-CoA <=> (R)-Methylmalonyl-CoA. (R)-Methylmalonyl-CoA <=> (S)-Methylmalonyl-CoA (R02765, EC 5.1.99.1). Catalysed by methylmalonyl-CoA/ethylmalonyl-CoA epimerase: mce (QUB73_14500).
Step 3: (R)-Methylmalonyl-CoA <=> Succinyl-CoA (R00833, EC 5.4.99.2). Catalysed by methylmalonyl-CoA mutase: QUB73_12150, scpA (QUB73_12155).

Further reactions:
* Propenoyl-CoA <=> 3-Hydroxypropionyl-CoA. 3-Hydroxypropionyl-CoA <=> Propenoyl-CoA + H2O (R03045, EC 4.2.1.17). Catalysed by enoyl-CoA hydratase: QUB73_26615; 3-hydroxyacyl-CoA dehydrogenase / enoyl-CoA hydratase / 3-hydroxybutyryl-CoA epimerase: QUB73_22145.
* 3-Oxopropanoate => Acetyl-CoA. 3-Oxopropanoate + CoA + NAD+ <=> Acetyl-CoA + CO2 + NADH + H+ (R00705, EC 1.2.1.18, 1.2.1.27). Catalysed by malonate-semialdehyde dehydrogenase (acetylating) / methylmalonate-semialdehyde dehydrogenase: QUB73_17365.
* 3-Oxopropanoate => Acetyl-CoA. 3-Oxopropanoate + CoA + NADP+ <=> Acetyl-CoA + CO2 + NADPH + H+ (R00706, EC 1.2.1.18). Catalysed by malonate-semialdehyde dehydrogenase (acetylating) / methylmalonate-semialdehyde dehydrogenase: QUB73_17365.
* (Z)-But-2-ene-1,2,3-tricarboxylate <=> (2S,3R)-3-Hydroxybutane-1,2,3-tricarboxylate. (2S,3R)-3-Hydroxybutane-1,2,3-tricarboxylate <=> (Z)-But-2-ene-1,2,3-tricarboxylate + H2O (R04425, EC 4.2.1.99). Catalysed by aconitate hydratase 2 / 2-methylisocitrate dehydratase: QUB73_03320; aconitate hydratase A / 2-methylisocitrate dehydratase: acnA (QUB73_03315), acnA (QUB73_30395).
* (2S,3R)-3-Hydroxybutane-1,2,3-tricarboxylate <=> Succinate. (2S,3R)-3-Hydroxybutane-1,2,3-tricarboxylate <=> Pyruvate + Succinate (R00409, EC 4.1.3.30). Catalysed by methylisocitrate lyase: prpB (QUB73_05015).
* Propanoyl-CoA <=> Propionyladenylate. Propionyladenylate + CoA <=> AMP + Propanoyl-CoA (R00926, EC 6.2.1.1, 6.2.1.17). Catalysed by acetyl-CoA synthetase: acs (QUB73_01935), QUB73_03510, QUB73_04080; propionyl-CoA synthetase: QUB73_05645.
* Propionyladenylate <=> Propanoate. ATP + Propanoate <=> Diphosphate + Propionyladenylate (R01354, EC 6.2.1.1, 6.2.1.17). Catalysed by acetyl-CoA synthetase: acs, QUB73_03510, QUB73_04080; propionyl-CoA synthetase: QUB73_05645.
* Propanoyl phosphate <=> Propanoyl-CoA. Propanoyl-CoA + Orthophosphate <=> Propanoyl phosphate + CoA (R00921, EC 2.3.1.8). Catalysed by phosphate acetyltransferase: QUB73_24780.
* Enzyme N6-(dihydrolipoyl)lysine => Enzyme N6-(lipoyl)lysine. Enzyme N6-(dihydrolipoyl)lysine + NAD+ <=> Enzyme N6-(lipoyl)lysine + NADH + H+ (R07618, EC 1.8.1.4). Catalysed by dihydrolipoyl dehydrogenase: lpdA (QUB73_15125), lpdA (QUB73_25940).
* Propanoate <=> Propanoyl-CoA. Acetyl-CoA + Propanoate <=> Acetate + Propanoyl-CoA (R00928, EC 2.8.3.1). Catalysed by propionate CoA-transferase: QUB73_04180.
* Propanoate <=> Propanoyl phosphate. ATP + Propanoate <=> ADP + Propanoyl phosphate (R01353, EC 2.7.2.1). Catalysed by acetate kinase: QUB73_24785.
* Propenoyl-CoA => Propanoyl-CoA. Propanoyl-CoA + NADP+ <=> Propenoyl-CoA + NADPH + H+ (R00919, EC 1.3.1.-). Catalysed by acrylyl-CoA reductase (NADPH): acuI (QUB73_02515).
* 3-Oxopropanoate <=> beta-Alanine. L-Alanine + 3-Oxopropanoate <=> Pyruvate + beta-Alanine (R00907, EC 2.6.1.18). Catalysed by beta-alanine--pyruvate transaminase: QUB73_00935, QUB73_15260, QUB73_19475.
* Acetyl-CoA => Malonyl-CoA. ATP + Acetyl-CoA + HCO3- <=> ADP + Orthophosphate + Malonyl-CoA (R00742, EC 6.4.1.2). Catalysed by acetyl-CoA carboxylase, biotin carboxylase subunit: accC (QUB73_14235); acetyl-CoA carboxylase carboxyl transferase subunit alpha: QUB73_03585; acetyl-CoA carboxylase carboxyl transferase subunit beta: accD (QUB73_01640); acetyl-CoA carboxylase biotin carboxyl carrier protein: accB (QUB73_14240).
* Malonyl-CoA => Acetyl-CoA. Malonyl-CoA <=> Acetyl-CoA + CO2 (R00233, EC 4.1.1.9). Catalysed by malonyl-CoA decarboxylase: QUB73_10310, QUB73_22895.
* (S)-Methylmalonate semialdehyde => Propanoyl-CoA. (S)-Methylmalonate semialdehyde + CoA + NAD+ <=> Propanoyl-CoA + CO2 + NADH + H+ (R00935, EC 1.2.1.27). Catalysed by malonate-semialdehyde dehydrogenase (acetylating) / methylmalonate-semialdehyde dehydrogenase: QUB73_17365.
* Succinate <=> Succinyl-CoA. ATP + Succinate + CoA <=> ADP + Orthophosphate + Succinyl-CoA (R00405, EC 6.2.1.5). Catalysed by succinyl-CoA synthetase alpha subunit: sucD (QUB73_25970); succinyl-CoA synthetase beta subunit: sucC (QUB73_25975).
* Glycerone phosphate => Methylglyoxal. Glycerone phosphate <=> Methylglyoxal + Orthophosphate (R01016, EC 4.2.3.3). Catalysed by methylglyoxal synthase: QUB73_24905.
* Hydroxyacetone => Propane-1,2-diol. Propane-1,2-diol + NAD+ <=> Hydroxyacetone + NADH + H+ (R10717, EC 1.1.1.6). Catalysed by glycerol dehydrogenase: QUB73_29980.
* Methylglyoxal => Hydroxyacetone. Methylglyoxal + NADH + H+ <=> Hydroxyacetone + NAD+ (R10718, EC 1.1.1.-). Catalysed by methylglyoxal reductase: QUB73_05100.
* (S)-Lactaldehyde <=> Methylglyoxal. (S)-Lactaldehyde + NAD+ <=> Methylglyoxal + NADH + H+ (R10715, EC 1.1.1.6). Catalysed by glycerol dehydrogenase: QUB73_29980.
* (S)-Lactate <=> Lactoyl-CoA. Lactoyl-CoA + Propanoate <=> (S)-Lactate + Propanoyl-CoA (R01449, EC 2.8.3.1). Catalysed by propionate CoA-transferase: QUB73_04180.

Modules complete in this genome:
* Propanoyl-CoA metabolism, propanoyl-CoA => succinyl-CoA (M00741)
